L-isoleucine biosynthesis in Nannocystis exedens

Class: Amino-acid biosynthesis. Proteins placed by automatic annotation (unreviewed entries).

Sub-pathway: L-isoleucine from 2-oxobutanoate
Step 4 of 4: branched-chain-amino-acid transaminase (EC 2.6.1.42). Genes: ilvE (SAMN02745121_07893, A0A1I2HDU0)
  L-isoleucine + 2-oxoglutarate = (S)-3-methyl-2-oxopentanoate + L-glutamate [RHEA:24801]
  L-valine + 2-oxoglutarate = 3-methyl-2-oxobutanoate + L-glutamate [RHEA:24813]
  L-leucine + 2-oxoglutarate = 4-methyl-2-oxopentanoate + L-glutamate [RHEA:18321]
